A KEGG organism pathway
Organism: Ursus maritimus (polar bear) (Eukaryotes > Animals > Mammals > Carnivora) (part 2 of 2)
Derived from the reference map by orthology, which does not show that the pathway is active here.

## Genes
- 121101484: U6 spliceosomal RNA [K14280]
- 121101485: U6 spliceosomal RNA [K14280]
- 121101486: U6 spliceosomal RNA [K14280]
- 121101488: U6 spliceosomal RNA [K14280]
- 121101489: U6 spliceosomal RNA [K14280]
- 121101492: U6 spliceosomal RNA [K14280]
- 121101493: U6 spliceosomal RNA [K14280]
- 121101494: U6 spliceosomal RNA [K14280]
- 121101495: U6 spliceosomal RNA [K14280]
- 121101496: U6 spliceosomal RNA [K14280]
- 121101497: U6 spliceosomal RNA [K14280]
- 121101498: U6 spliceosomal RNA [K14280]
- 121101500: U6 spliceosomal RNA [K14280]
- 121101504: U6 spliceosomal RNA [K14280]
- 121101506: U6 spliceosomal RNA [K14280]
- 121101507: U6 spliceosomal RNA [K14280]
- 121101508: U6 spliceosomal RNA [K14280]
- 121101511: U6 spliceosomal RNA [K14280]
- 121101513: U6 spliceosomal RNA [K14280]
- 121101515: U6 spliceosomal RNA [K14280]
- 121101518: U6 spliceosomal RNA [K14280]
- 121101521: U6 spliceosomal RNA [K14280]
- 121101523: U6 spliceosomal RNA [K14280]
- 121101562: U6 spliceosomal RNA [K14280]
- 121101565: U6 spliceosomal RNA [K14280]
- 121101566: U6 spliceosomal RNA [K14280]
- 121101567: U6 spliceosomal RNA [K14280]
- 121101569: U6 spliceosomal RNA [K14280]
- 121101570: U6 spliceosomal RNA [K14280]
- 121101595: U6 spliceosomal RNA [K14280]
- 121101597: U6 spliceosomal RNA [K14280]
- 121101598: U6 spliceosomal RNA [K14280]
- 121101599: U6 spliceosomal RNA [K14280]
- 121101600: U6 spliceosomal RNA [K14280]
- 121101601: U6 spliceosomal RNA [K14280]
- 121101602: U6 spliceosomal RNA [K14280]
- 121101603: U6 spliceosomal RNA [K14280]
- 121101604: U6 spliceosomal RNA [K14280]
- 121101605: U6 spliceosomal RNA [K14280]
- 121101606: U6 spliceosomal RNA [K14280]
- 121101607: U6 spliceosomal RNA [K14280]
- 121101608: U6 spliceosomal RNA [K14280]
- 121101609: U6 spliceosomal RNA [K14280]
- 121101611: U6 spliceosomal RNA [K14280]
- 121101612: U6 spliceosomal RNA [K14280]
- 121101613: U6 spliceosomal RNA [K14280]
- 121101614: U6 spliceosomal RNA [K14280]
- 121101615: U6 spliceosomal RNA [K14280]
- 121101616: U6 spliceosomal RNA [K14280]
- 121101618: U6 spliceosomal RNA [K14280]
- 121101625: U6 spliceosomal RNA [K14280]
- 121101774: U6 spliceosomal RNA [K14280]
- 121101775: U6 spliceosomal RNA [K14280]
- 121101776: U6 spliceosomal RNA [K14280]
- 121101777: U6 spliceosomal RNA [K14280]
- 121101778: U6 spliceosomal RNA [K14280]
- 121101780: U6 spliceosomal RNA [K14280]
- 121101781: U6 spliceosomal RNA [K14280]
- 121101782: U6 spliceosomal RNA [K14280]
- 121101783: U6 spliceosomal RNA [K14280]
- 121101784: U6 spliceosomal RNA [K14280]
- 121101785: U6 spliceosomal RNA [K14280]
- 121101786: U6 spliceosomal RNA [K14280]
- 121101787: U6 spliceosomal RNA [K14280]
- 121101788: U6 spliceosomal RNA [K14280]
- 121101789: U6 spliceosomal RNA [K14280]
- 121101790: U6 spliceosomal RNA [K14280]
- 121101791: U6 spliceosomal RNA [K14280]
- 121101792: U6 spliceosomal RNA [K14280]
- 121101793: U6 spliceosomal RNA [K14280]
- 121101794: U6 spliceosomal RNA [K14280]
- 121101796: U6 spliceosomal RNA [K14280]
- 121101797: U6 spliceosomal RNA [K14280]
- 121101799: U6 spliceosomal RNA [K14280]
- 121101801: U6 spliceosomal RNA [K14280]
- 121101908: U6 spliceosomal RNA [K14280]
- 121101909: U6 spliceosomal RNA [K14280]
- 121101910: U6 spliceosomal RNA [K14280]
- 121101911: U6 spliceosomal RNA [K14280]
- 121101912: U6 spliceosomal RNA [K14280]
- 121101913: U6 spliceosomal RNA [K14280]
- 121101914: U6 spliceosomal RNA [K14280]
- 121101915: U6 spliceosomal RNA [K14280]
- 121101916: U6 spliceosomal RNA [K14280]
- 121101917: U6 spliceosomal RNA [K14280]
- 121101918: U6 spliceosomal RNA [K14280]
- 121101919: U6 spliceosomal RNA [K14280]
- 121101920: U6 spliceosomal RNA [K14280]
- 121101921: U6 spliceosomal RNA [K14280]
- 121101922: U6 spliceosomal RNA [K14280]
- 121101924: U6 spliceosomal RNA [K14280]
- 121101926: U6 spliceosomal RNA [K14280]
- 121101927: U6 spliceosomal RNA [K14280]
- 121101928: U6 spliceosomal RNA [K14280]
- 121101930: U6 spliceosomal RNA [K14280]
- 121101932: U6 spliceosomal RNA [K14280]
- 121101933: U6 spliceosomal RNA [K14280]
- 121101934: U6 spliceosomal RNA [K14280]
- 121102106: U6 spliceosomal RNA [K14280]
- 121102107: U6 spliceosomal RNA [K14280]
- 121102109: U6 spliceosomal RNA [K14280]
- 121102110: U6 spliceosomal RNA [K14280]
- 121102112: U6 spliceosomal RNA [K14280]
- 121102113: U6 spliceosomal RNA [K14280]
- 121102114: U6 spliceosomal RNA [K14280]
- 121102115: U6 spliceosomal RNA [K14280]
- 121102152: U6 spliceosomal RNA [K14280]
- 121102153: U6 spliceosomal RNA [K14280]
- 121102154: U6 spliceosomal RNA [K14280]
- 121102155: U6 spliceosomal RNA [K14280]
- 121102156: U6 spliceosomal RNA [K14280]
- 121102157: U6 spliceosomal RNA [K14280]
- 121102158: U6 spliceosomal RNA [K14280]
- 121102159: U6 spliceosomal RNA [K14280]
- 121102160: U6 spliceosomal RNA [K14280]
- 121102161: U6 spliceosomal RNA [K14280]
- 121102162: U6 spliceosomal RNA [K14280]
- 121102163: U6 spliceosomal RNA [K14280]
- 121102164: U6 spliceosomal RNA [K14280]
- 121102165: U6 spliceosomal RNA [K14280]
- 121102166: U6 spliceosomal RNA [K14280]
- 121102167: U6 spliceosomal RNA [K14280]
- 121102168: U6 spliceosomal RNA [K14280]
- 121102169: U6 spliceosomal RNA [K14280]
- 121102170: U6 spliceosomal RNA [K14280]
- 121102171: U6 spliceosomal RNA [K14280]
- 121102172: U6 spliceosomal RNA [K14280]
- 121102173: U6 spliceosomal RNA [K14280]
- 121102174: U6 spliceosomal RNA [K14280]
- 121102175: U6 spliceosomal RNA [K14280]
- 121102176: U6 spliceosomal RNA [K14280]
- 121102177: U6 spliceosomal RNA [K14280]
- 121102178: U6 spliceosomal RNA [K14280]
- 121102179: U6 spliceosomal RNA [K14280]
- 121102180: U6 spliceosomal RNA [K14280]
- 121102324: U6 spliceosomal RNA [K14280]
- 121102325: U6 spliceosomal RNA [K14280]
- 121102326: U6 spliceosomal RNA [K14280]
- 121102327: U6 spliceosomal RNA [K14280]
- 121102328: U6 spliceosomal RNA [K14280]
- 121102329: U6 spliceosomal RNA [K14280]
- 121102330: U6 spliceosomal RNA [K14280]
- 121102331: U6 spliceosomal RNA [K14280]
- 121102332: U6 spliceosomal RNA [K14280]
- 121102334: U6 spliceosomal RNA [K14280]
- 121102335: U6 spliceosomal RNA [K14280]
- 121102336: U6 spliceosomal RNA [K14280]
- 121102337: U6 spliceosomal RNA [K14280]
- 121102338: U6 spliceosomal RNA [K14280]
- 121102340: U6 spliceosomal RNA [K14280]
- 121102341: U6 spliceosomal RNA [K14280]
- 121102342: U6 spliceosomal RNA [K14280]
- 121102344: U6 spliceosomal RNA [K14280]
- 121102345: U6 spliceosomal RNA [K14280]
- 121102644: U6 spliceosomal RNA [K14280]
- 121102645: U6 spliceosomal RNA [K14280]
- 121102646: U6 spliceosomal RNA [K14280]
- 121102647: U6 spliceosomal RNA [K14280]
- 121102648: U6 spliceosomal RNA [K14280]
- 121102649: U6 spliceosomal RNA [K14280]
- 121102650: U6 spliceosomal RNA [K14280]
- 121102651: U6 spliceosomal RNA [K14280]
- 121102652: U6 spliceosomal RNA [K14280]
- 121102653: U6 spliceosomal RNA [K14280]
- 121102654: U6 spliceosomal RNA [K14280]
- 121102655: U6 spliceosomal RNA [K14280]
- 121102656: U6 spliceosomal RNA [K14280]
- 121102657: U6 spliceosomal RNA [K14280]
- 121102659: U6 spliceosomal RNA [K14280]
- 121102661: U6 spliceosomal RNA [K14280]
- 121102662: U6 spliceosomal RNA [K14280]
- 121102663: U6 spliceosomal RNA [K14280]
- 121102664: U6 spliceosomal RNA [K14280]
- 121102665: U6 spliceosomal RNA [K14280]
- 121102667: U6 spliceosomal RNA [K14280]
- 121102670: U6 spliceosomal RNA [K14280]
- 121102787: U6 spliceosomal RNA [K14280]
- 121102788: U6 spliceosomal RNA [K14280]
- 121102789: U6 spliceosomal RNA [K14280]
- 121102790: U6 spliceosomal RNA [K14280]
- 121102791: U6 spliceosomal RNA [K14280]
- 121102792: U6 spliceosomal RNA [K14280]
- 121102793: U6 spliceosomal RNA [K14280]
- 121102794: U6 spliceosomal RNA [K14280]
- 121102795: U6 spliceosomal RNA [K14280]
- 121102796: U6 spliceosomal RNA [K14280]
- 121102797: U6 spliceosomal RNA [K14280]
- 121102799: U6 spliceosomal RNA [K14280]
- 121102801: U6 spliceosomal RNA [K14280]
- 121102802: U6 spliceosomal RNA [K14280]
- 121102805: U6 spliceosomal RNA [K14280]
- 121102806: U6 spliceosomal RNA [K14280]
- 121102808: U6 spliceosomal RNA [K14280]
- 121102811: U6 spliceosomal RNA [K14280]
- 121102966: U6 spliceosomal RNA [K14280]
- 121102967: U6 spliceosomal RNA [K14280]
- 121102968: U6 spliceosomal RNA [K14280]
- 121102969: U6 spliceosomal RNA [K14280]
- 121102970: U6 spliceosomal RNA [K14280]
- 121102971: U6 spliceosomal RNA [K14280]
- 121102972: U6 spliceosomal RNA [K14280]
- 121102973: U6 spliceosomal RNA [K14280]
- 121102974: U6 spliceosomal RNA [K14280]
- 121102975: U6 spliceosomal RNA [K14280]
- 121102978: U6 spliceosomal RNA [K14280]
- 121102979: U6 spliceosomal RNA [K14280]
- 121102980: U6 spliceosomal RNA [K14280]
- 121102983: U6 spliceosomal RNA [K14280]
- 121102984: U6 spliceosomal RNA [K14280]
- 121102986: U6 spliceosomal RNA [K14280]
- 121102987: U6 spliceosomal RNA [K14280]
- 121102988: U6 spliceosomal RNA [K14280]
- 121102989: U6 spliceosomal RNA [K14280]
- 121102990: U6 spliceosomal RNA [K14280]
- 121102991: U6 spliceosomal RNA [K14280]
- 121102992: U6 spliceosomal RNA [K14280]
- 121102993: U6 spliceosomal RNA [K14280]
- 121102997: U6 spliceosomal RNA [K14280]
- 121103000: U6 spliceosomal RNA [K14280]
- 121103002: U6 spliceosomal RNA [K14280]
- 121103165: U6 spliceosomal RNA [K14280]
- 121103166: U6 spliceosomal RNA [K14280]
- 121103167: U6 spliceosomal RNA [K14280]
- 121103168: U6 spliceosomal RNA [K14280]
- 121103169: U6 spliceosomal RNA [K14280]
- 121103170: U6 spliceosomal RNA [K14280]
- 121103171: U6 spliceosomal RNA [K14280]
- 121103172: U6 spliceosomal RNA [K14280]
- 121103173: U6 spliceosomal RNA [K14280]
- 121103174: U6 spliceosomal RNA [K14280]
- 121103175: U6 spliceosomal RNA [K14280]
- 121103176: U6 spliceosomal RNA [K14280]
- 121103177: U6 spliceosomal RNA [K14280]
- 121103178: U6 spliceosomal RNA [K14280]
- 121103179: U6 spliceosomal RNA [K14280]
- 121103180: U6 spliceosomal RNA [K14280]
- 121103181: U6 spliceosomal RNA [K14280]
- 121103182: U6 spliceosomal RNA [K14280]
- 121103183: U6 spliceosomal RNA [K14280]
- 121103187: U6 spliceosomal RNA [K14280]
- 121103188: U6 spliceosomal RNA [K14280]
- 121103192: U6 spliceosomal RNA [K14280]
- 121103193: U6 spliceosomal RNA [K14280]
- 121103194: U6 spliceosomal RNA [K14280]
- 121103282: U6 spliceosomal RNA [K14280]
- 121103283: U6 spliceosomal RNA [K14280]
- 121103284: U6 spliceosomal RNA [K14280]
- 121103285: U6 spliceosomal RNA [K14280]
- 121103286: U6 spliceosomal RNA [K14280]
- 121103287: U6 spliceosomal RNA [K14280]
- 121103288: U6 spliceosomal RNA [K14280]
- 121103289: U6 spliceosomal RNA [K14280]
- 121103290: U6 spliceosomal RNA [K14280]
- 121103291: U6 spliceosomal RNA [K14280]
- 121103292: U6 spliceosomal RNA [K14280]
- 121103293: U6 spliceosomal RNA [K14280]
- 121103295: U6 spliceosomal RNA [K14280]
- 121103296: U6 spliceosomal RNA [K14280]
- 121103297: U6 spliceosomal RNA [K14280]
- 121103298: U6 spliceosomal RNA [K14280]
- 121103300: U6 spliceosomal RNA [K14280]
- 121103301: U6 spliceosomal RNA [K14280]
- 121103302: U6 spliceosomal RNA [K14280]
- 121103561: U6 spliceosomal RNA [K14280]
- 121103562: U6 spliceosomal RNA [K14280]
- 121103563: U6 spliceosomal RNA [K14280]
- 121103564: U6 spliceosomal RNA [K14280]
- 121103565: U6 spliceosomal RNA [K14280]
- 121103567: U6 spliceosomal RNA [K14280]
- 121103568: U6 spliceosomal RNA [K14280]
- 121103569: U6 spliceosomal RNA [K14280]
- 121103570: U6 spliceosomal RNA [K14280]
- 121103571: U6 spliceosomal RNA [K14280]
- 121103572: U6 spliceosomal RNA [K14280]
- 121103573: U6 spliceosomal RNA [K14280]
- 121103574: U6 spliceosomal RNA [K14280]
- 121103575: U6 spliceosomal RNA [K14280]
- 121103577: U6 spliceosomal RNA [K14280]
- 121103578: U6 spliceosomal RNA [K14280]
- 121103579: U6 spliceosomal RNA [K14280]
- 121103581: U6 spliceosomal RNA [K14280]
- 121103582: U6 spliceosomal RNA [K14280]
- 121103781: U6 spliceosomal RNA [K14280]
- 121103784: U6 spliceosomal RNA [K14280]
- 121103785: U6 spliceosomal RNA [K14280]
- 121103786: U6 spliceosomal RNA [K14280]
- 121103790: U6 spliceosomal RNA [K14280]
- 121103791: U6 spliceosomal RNA [K14280]
- 121103792: U6 spliceosomal RNA [K14280]
- 121103797: U6 spliceosomal RNA [K14280]
- 121103798: U6 spliceosomal RNA [K14280]
- 121103801: U6 spliceosomal RNA [K14280]
- 121103802: U6 spliceosomal RNA [K14280]
- 121103803: U6 spliceosomal RNA [K14280]
- 121103806: U6 spliceosomal RNA [K14280]
- 121103807: U6 spliceosomal RNA [K14280]
- 121103808: U6 spliceosomal RNA [K14280]
- 121103809: U6 spliceosomal RNA [K14280]
- 121103811: U6 spliceosomal RNA [K14280]
- 121103813: U6 spliceosomal RNA [K14280]
- 121103814: U6 spliceosomal RNA [K14280]
- 121103816: U6 spliceosomal RNA [K14280]
- 121103817: U6 spliceosomal RNA [K14280]
- 121103821: U6 spliceosomal RNA [K14280]
- 121103822: U6 spliceosomal RNA [K14280]
- 121103823: U6 spliceosomal RNA [K14280]
- 121103825: U6 spliceosomal RNA [K14280]
- 121103826: U6 spliceosomal RNA [K14280]
- 121103829: U6 spliceosomal RNA [K14280]
- 121103830: U6 spliceosomal RNA [K14280]
- 121103831: U6 spliceosomal RNA [K14280]
- 121103833: U6 spliceosomal RNA [K14280]
- 121103840: U6 spliceosomal RNA [K14280]
- 121103841: U6 spliceosomal RNA [K14280]
- 121103842: U6 spliceosomal RNA [K14280]
- 121103917: U6 spliceosomal RNA [K14280]
- 121103918: U6 spliceosomal RNA [K14280]
- 121103920: U6 spliceosomal RNA [K14280]
- 121103921: U6 spliceosomal RNA [K14280]
- 121103923: U6 spliceosomal RNA [K14280]
- 121103925: U6 spliceosomal RNA [K14280]
- 121103926: U6 spliceosomal RNA [K14280]
- 121103929: U6 spliceosomal RNA [K14280]
- 121103930: U6 spliceosomal RNA [K14280]
- 121103931: U6 spliceosomal RNA [K14280]
- 121103935: U6 spliceosomal RNA [K14280]
- 121103936: U6 spliceosomal RNA [K14280]
- 121103937: U6 spliceosomal RNA [K14280]
- 121103938: U6 spliceosomal RNA [K14280]
- 121103939: U6 spliceosomal RNA [K14280]
- 121103941: U6 spliceosomal RNA [K14280]
- 121103942: U6 spliceosomal RNA [K14280]
- 121103945: U6 spliceosomal RNA [K14280]
- 121103946: U6 spliceosomal RNA [K14280]
- 121103947: U6 spliceosomal RNA [K14280]
- 121103948: U6 spliceosomal RNA [K14280]
- 121103949: U6 spliceosomal RNA [K14280]
- 121103950: U6 spliceosomal RNA [K14280]
- 121103951: U6 spliceosomal RNA [K14280]
- 121103993: U6 spliceosomal RNA [K14280]
- 121104110: U6 spliceosomal RNA [K14280]
- 121104111: U6 spliceosomal RNA [K14280]
- 121104112: U6 spliceosomal RNA [K14280]
- 121104113: U6 spliceosomal RNA [K14280]
- 121104114: U6 spliceosomal RNA [K14280]
- 121104115: U6 spliceosomal RNA [K14280]
- 121104116: U6 spliceosomal RNA [K14280]
- 121104117: U6 spliceosomal RNA [K14280]
- 121104118: U6 spliceosomal RNA [K14280]
- 121104119: U6 spliceosomal RNA [K14280]
- 121104121: U6 spliceosomal RNA [K14280]
- 121104122: U6 spliceosomal RNA [K14280]
- 121104123: U6 spliceosomal RNA [K14280]
- 121104124: U6 spliceosomal RNA [K14280]
- 121104125: U6 spliceosomal RNA [K14280]
- 121104126: U6 spliceosomal RNA [K14280]
- 121104127: U6 spliceosomal RNA [K14280]
- 121104128: U6 spliceosomal RNA [K14280]
- 121104129: U6 spliceosomal RNA [K14280]
- 121104132: U6 spliceosomal RNA [K14280]
- 121104133: U6 spliceosomal RNA [K14280]
- 121104135: U6 spliceosomal RNA [K14280]
- 121104136: U6 spliceosomal RNA [K14280]
- 121104137: U6 spliceosomal RNA [K14280]
- 121104138: U6 spliceosomal RNA [K14280]
- 121104139: U6 spliceosomal RNA [K14280]
- 121104140: U6 spliceosomal RNA [K14280]
- 121104141: U6 spliceosomal RNA [K14280]
- 121104147: U6 spliceosomal RNA [K14280]
- 121104303: U6 spliceosomal RNA [K14280]
- 121104305: U6 spliceosomal RNA [K14280]
- 121104306: U6 spliceosomal RNA [K14280]
- 121104307: U6 spliceosomal RNA [K14280]
- 121104309: U6 spliceosomal RNA [K14280]
- 121104311: U6 spliceosomal RNA [K14280]
- 121104312: U6 spliceosomal RNA [K14280]
- 121104313: U6 spliceosomal RNA [K14280]
- 121104314: U6 spliceosomal RNA [K14280]
- 121104315: U6 spliceosomal RNA [K14280]
- 121104316: U6 spliceosomal RNA [K14280]
- 121104317: U6 spliceosomal RNA [K14280]
- 121104318: U6 spliceosomal RNA [K14280]
- 121104319: U6 spliceosomal RNA [K14280]
- 121104322: U6 spliceosomal RNA [K14280]
- 121104326: U6 spliceosomal RNA [K14280]
- 121104334: U6 spliceosomal RNA [K14280]
- 121104485: U6 spliceosomal RNA [K14280]
- 121104486: U6 spliceosomal RNA [K14280]
- 121104487: U6 spliceosomal RNA [K14280]
- 121104490: U6 spliceosomal RNA [K14280]
- 121104491: U6 spliceosomal RNA [K14280]
- 121104493: U6 spliceosomal RNA [K14280]
- 121104494: U6 spliceosomal RNA [K14280]
- 121104495: U6 spliceosomal RNA [K14280]
- 121104496: U6 spliceosomal RNA [K14280]
- 121104498: U6 spliceosomal RNA [K14280]
- 121104501: U6 spliceosomal RNA [K14280]
- 121104502: U6 spliceosomal RNA [K14280]
- 121104503: U6 spliceosomal RNA [K14280]
- 121104504: U6 spliceosomal RNA [K14280]
- 121104505: U6 spliceosomal RNA [K14280]
- 121104506: U6 spliceosomal RNA [K14280]
- 121104533: U6 spliceosomal RNA [K14280]
- 121104653: U6 spliceosomal RNA [K14280]
- 121104654: U6 spliceosomal RNA [K14280]
- 121104655: U6 spliceosomal RNA [K14280]
- 121104656: U6 spliceosomal RNA [K14280]
- 121104657: U6 spliceosomal RNA [K14280]
- 121104658: U6 spliceosomal RNA [K14280]
- 121104659: U6 spliceosomal RNA [K14280]
- 121104660: U6 spliceosomal RNA [K14280]
- 121104661: U6 spliceosomal RNA [K14280]
- 121104662: U6 spliceosomal RNA [K14280]
- 121104663: U6 spliceosomal RNA [K14280]
- 121104664: U6 spliceosomal RNA [K14280]
- 121104665: U6 spliceosomal RNA [K14280]
- 121104666: U6 spliceosomal RNA [K14280]
- 121104667: U6 spliceosomal RNA [K14280]
- 121104668: U6 spliceosomal RNA [K14280]
- 121104835: U6 spliceosomal RNA [K14280]
- 121104836: U6 spliceosomal RNA [K14280]
- 121104837: U6 spliceosomal RNA [K14280]
- 121104839: U6 spliceosomal RNA [K14280]
- 121104840: U6 spliceosomal RNA [K14280]
- 121104841: U6 spliceosomal RNA [K14280]
- 121104842: U6 spliceosomal RNA [K14280]
- 121104845: U6 spliceosomal RNA [K14280]
- 121104846: U6 spliceosomal RNA [K14280]
- 121104847: U6 spliceosomal RNA [K14280]
- 121104849: U6 spliceosomal RNA [K14280]
- 121104850: U6 spliceosomal RNA [K14280]
- 121104851: U6 spliceosomal RNA [K14280]
- 121104852: U6 spliceosomal RNA [K14280]
- 121104853: U6 spliceosomal RNA [K14280]
- 121104855: U6 spliceosomal RNA [K14280]
- 121104856: U6 spliceosomal RNA [K14280]
- 121105107: U6 spliceosomal RNA [K14280]
- 121105108: U6 spliceosomal RNA [K14280]
- 121105109: U6 spliceosomal RNA [K14280]
- 121105110: U6 spliceosomal RNA [K14280]
- 121105111: U6 spliceosomal RNA [K14280]
- 121105112: U6 spliceosomal RNA [K14280]
- 121105113: U6 spliceosomal RNA [K14280]
- 121105114: U6 spliceosomal RNA [K14280]
- 121105115: U6 spliceosomal RNA [K14280]
- 121105116: U6 spliceosomal RNA [K14280]
- 121105117: U6 spliceosomal RNA [K14280]
- 121105118: U6 spliceosomal RNA [K14280]
- 121105120: U6 spliceosomal RNA [K14280]
- 121105121: U6 spliceosomal RNA [K14280]
- 121105122: U6 spliceosomal RNA [K14280]
- 121105123: U6 spliceosomal RNA [K14280]
- 121105124: U6 spliceosomal RNA [K14280]
- 121105126: U6 spliceosomal RNA [K14280]
- 121105127: U6 spliceosomal RNA [K14280]
- 121105128: U6 spliceosomal RNA [K14280]
- 121105132: U6 spliceosomal RNA [K14280]
- 121105245: U6 spliceosomal RNA [K14280]
- 121105256: U6 spliceosomal RNA [K14280]
- 121105268: U6 spliceosomal RNA [K14280]
- 121105279: U6 spliceosomal RNA [K14280]
- 121105290: U6 spliceosomal RNA [K14280]
- 121105292: U6 spliceosomal RNA [K14280]
- 121105293: U6 spliceosomal RNA [K14280]
- 121105294: U6 spliceosomal RNA [K14280]
- 121105295: U6 spliceosomal RNA [K14280]
- 121105296: U6 spliceosomal RNA [K14280]
- 121105298: U6 spliceosomal RNA [K14280]
- 121105299: U6 spliceosomal RNA [K14280]
- 121105300: U6 spliceosomal RNA [K14280]
- 121105303: U6 spliceosomal RNA [K14280]
- 121105452: U6 spliceosomal RNA [K14280]
- 121105453: U6 spliceosomal RNA [K14280]
- 121105454: U6 spliceosomal RNA [K14280]
- 121105455: U6 spliceosomal RNA [K14280]
- 121105456: U6 spliceosomal RNA [K14280]
- 121105457: U6 spliceosomal RNA [K14280]
- 121105458: U6 spliceosomal RNA [K14280]
- 121105459: U6 spliceosomal RNA [K14280]
- 121105460: U6 spliceosomal RNA [K14280]
- 121105462: U6 spliceosomal RNA [K14280]
- 121105463: U6 spliceosomal RNA [K14280]
- 121105464: U6 spliceosomal RNA [K14280]
- 121105465: U6 spliceosomal RNA [K14280]
- 121105466: U6 spliceosomal RNA [K14280]
- 121105467: U6 spliceosomal RNA [K14280]
- 121105469: U6 spliceosomal RNA [K14280]
- 121105563: U6 spliceosomal RNA [K14280]
- 121105565: U6 spliceosomal RNA [K14280]
- 121105566: U6 spliceosomal RNA [K14280]
- 121105567: U6 spliceosomal RNA [K14280]
- 121105568: U6 spliceosomal RNA [K14280]
- 121105570: U6 spliceosomal RNA [K14280]
- 121105571: U6 spliceosomal RNA [K14280]
- 121105572: U6 spliceosomal RNA [K14280]
- 121105607: U6 spliceosomal RNA [K14280]
- 121105663: U6 spliceosomal RNA [K14280]
- 121105664: U6 spliceosomal RNA [K14280]
- 121105665: U6 spliceosomal RNA [K14280]
- 121105666: U6 spliceosomal RNA [K14280]
- 121105667: U6 spliceosomal RNA [K14280]
- 121105668: U6 spliceosomal RNA [K14280]
- 121105669: U6 spliceosomal RNA [K14280]
- 121105672: U6 spliceosomal RNA [K14280]
- 121105727: U6 spliceosomal RNA [K14280]
- 121105728: U6 spliceosomal RNA [K14280]
- 121105729: U6 spliceosomal RNA [K14280]
- 121105730: U6 spliceosomal RNA [K14280]
- 121105731: U6 spliceosomal RNA [K14280]
- 121105732: U6 spliceosomal RNA [K14280]
- 121105733: U6 spliceosomal RNA [K14280]
- 121105734: U6 spliceosomal RNA [K14280]
- 121105735: U6 spliceosomal RNA [K14280]
- 121105736: U6 spliceosomal RNA [K14280]
- 121105738: U6 spliceosomal RNA [K14280]
- 121105739: U6 spliceosomal RNA [K14280]
- 121105741: U6 spliceosomal RNA [K14280]
- 121105742: U6 spliceosomal RNA [K14280]
- 121105744: U6 spliceosomal RNA [K14280]
- 121105745: U6 spliceosomal RNA [K14280]
- 121105746: U6 spliceosomal RNA [K14280]
- 121105749: U6 spliceosomal RNA [K14280]
- 121105756: U6 spliceosomal RNA [K14280]
- 121105928: U6 spliceosomal RNA [K14280]
- 121105929: U6 spliceosomal RNA [K14280]
- 121105930: U6 spliceosomal RNA [K14280]
- 121105931: U6 spliceosomal RNA [K14280]
- 121105933: U6 spliceosomal RNA [K14280]
- 121105936: U6 spliceosomal RNA [K14280]
- 121105937: U6 spliceosomal RNA [K14280]
- 121105969: U6 spliceosomal RNA [K14280]
- 121105970: U6 spliceosomal RNA [K14280]
- 121105971: U6 spliceosomal RNA [K14280]
- 121105972: U6 spliceosomal RNA [K14280]
- 121105973: U6 spliceosomal RNA [K14280]
- 121105974: U6 spliceosomal RNA [K14280]
- 121105975: U6 spliceosomal RNA [K14280]
- 121105976: U6 spliceosomal RNA [K14280]
- 121105977: U6 spliceosomal RNA [K14280]
- 121105978: U6 spliceosomal RNA [K14280]
- 121105980: U6 spliceosomal RNA [K14280]
- 121105982: U6 spliceosomal RNA [K14280]
- 121105983: U6 spliceosomal RNA [K14280]
- 121105984: U6 spliceosomal RNA [K14280]
- 121105987: U6 spliceosomal RNA [K14280]
- 121105988: U6 spliceosomal RNA [K14280]
- 121105989: U6 spliceosomal RNA [K14280]
- 121105990: U6 spliceosomal RNA [K14280]
- 121105991: U6 spliceosomal RNA [K14280]
- 121105992: U6 spliceosomal RNA [K14280]
- 121105993: U6 spliceosomal RNA [K14280]
- 121105994: U6 spliceosomal RNA [K14280]
- 121105995: U6 spliceosomal RNA [K14280]
- 121105996: U6 spliceosomal RNA [K14280]
- 121105997: U6 spliceosomal RNA [K14280]
- 121106121: U6 spliceosomal RNA [K14280]
- 121106122: U6 spliceosomal RNA [K14280]
- 121106123: U6 spliceosomal RNA [K14280]
- 121106124: U6 spliceosomal RNA [K14280]
- 121106125: U6 spliceosomal RNA [K14280]
- 121106126: U6 spliceosomal RNA [K14280]
- 121106127: U6 spliceosomal RNA [K14280]
- 121106128: U6 spliceosomal RNA [K14280]
- 121106129: U6 spliceosomal RNA [K14280]
- 121106351: U6 spliceosomal RNA [K14280]
- 121106352: U6 spliceosomal RNA [K14280]
- 121106353: U6 spliceosomal RNA [K14280]
- 121106355: U6 spliceosomal RNA [K14280]
- 121106356: U6 spliceosomal RNA [K14280]
- 121106357: U6 spliceosomal RNA [K14280]
- 121106358: U6 spliceosomal RNA [K14280]
- 121106359: U6 spliceosomal RNA [K14280]
- 121106360: U6 spliceosomal RNA [K14280]
- 121106361: U6 spliceosomal RNA [K14280]
- 121106362: U6 spliceosomal RNA [K14280]
- 121106363: U6 spliceosomal RNA [K14280]
- 121106364: U6 spliceosomal RNA [K14280]
- 121106367: U6 spliceosomal RNA [K14280]
- CASC3 (103661726): protein CASC3 [K14323]
- 103658959: retinitis pigmentosa 9 protein [K19604]
- 103658961: retinitis pigmentosa 9 protein [K19604]
- SRSF9 (103678324): serine/arginine-rich splicing factor 9 [K21123]
- CWC25 (103661265): pre-mRNA-splicing factor CWC25 homolog [K28450]
- YJU2 (103681682): splicing factor YJU2 [K28527]

The pathway described above: Spliceosome - Ursus maritimus (polar bear)
KEGG pathway umr03040
